Organism: Sodalis praecaptivus. Proteins placed by automatic annotation (unreviewed entries).

Sub-pathway: glycine from L-serine
Step 1 of 1: glycine hydroxymethyltransferase (EC 2.1.2.1). Genes: glyA (Sant_1118, W0HQW5)
  (6R)-5,10-methylene-5,6,7,8-tetrahydrofolate + glycine + H2O = (6S)-5,6,7,8-tetrahydrofolate + L-serine [RHEA:15481]

Pathway: glycine biosynthesis (amino-acid biosynthesis) in Sodalis praecaptivus.
